UDP-alpha-D-xylose biosynthesis in Loa loa

Class: Nucleotide-sugar biosynthesis. Proteins placed by automatic annotation (unreviewed entries).

Sub-pathway: UDP-alpha-D-xylose from UDP-alpha-D-glucuronate
Step 1 of 1: UDP-glucuronate decarboxylase (EC 4.1.1.35). Genes: LOAG_00123 (A0A1I7VDZ9)
  UDP-alpha-D-glucuronate + H(+) = UDP-alpha-D-xylose + CO2 [RHEA:23916]
